A KEGG organism pathway
Organism: Thermodesulfobacterium commune (Prokaryotes > Bacteria > Thermodesulfobacteriota > Thermodesulfobacterium)
The steps and any description are KEGG's general ones. This genome's genes are matched to them by orthology.

Reaction sequence 1 (genes listed for only part of it):
1. Acetyl-CoA => Pyruvate. 2 Reduced ferredoxin + Acetyl-CoA + CO2 + 2 H+ <=> 2 Oxidized ferredoxin + Pyruvate + CoA (R01196, EC 1.2.7.1, 1.2.7.11). Catalysed by pyruvate ferredoxin oxidoreductase alpha subunit: porA (HL41_02225), porA (HL41_07335); pyruvate ferredoxin oxidoreductase beta subunit: HL41_02220, HL41_07340; pyruvate ferredoxin oxidoreductase delta subunit: HL41_02230, HL41_07330; pyruvate ferredoxin oxidoreductase gamma subunit: HL41_02235, HL41_07325; 2-oxoglutarate/2-oxoacid ferredoxin oxidoreductase subunit beta: HL41_04340.
2. Pyruvate => Phosphoenolpyruvate. ATP + Pyruvate + H2O <=> AMP + Phosphoenolpyruvate + Orthophosphate (R00199, EC 2.7.9.2). Catalysed by pyruvate, water dikinase: HL41_06185, HL41_08245.
3. Phosphoenolpyruvate => Oxaloacetate. Orthophosphate + Oxaloacetate <=> H2O + Phosphoenolpyruvate + CO2 (R00345, EC 4.1.1.31). Catalysed by phosphoenolpyruvate carboxylase: HL41_00320.
Alternative to steps 2-3: Pyruvate => Oxaloacetate. ATP + Pyruvate + HCO3- <=> ADP + Orthophosphate + Oxaloacetate (R00344, EC 6.4.1.1). Catalysed by pyruvate carboxylase: HL41_00425.
4. Oxaloacetate => (S)-Malate. (S)-Malate + NAD+ <=> Oxaloacetate + NADH + H+ (R00342, EC 1.1.1.37). Catalysed by malate dehydrogenase: HL41_05185.
5. (S)-Malate <=> Fumarate. (S)-Malate <=> Fumarate + H2O (R01082, EC 4.2.1.2). Catalysed by fumarate hydratase subunit alpha: HL41_06795; fumarate hydratase subunit beta: HL41_00125.
6. Fumarate <=> Succinate. Reaction R02164 or R00402. No gene is listed for this step.
7. Succinate => Succinyl-CoA. Reaction R00405. No gene is listed for this step.
8. Succinyl-CoA => 2-Oxoglutarate. 2 Reduced ferredoxin + Succinyl-CoA + CO2 + 2 H+ <=> 2 Oxidized ferredoxin + 2-Oxoglutarate + CoA (R01197, EC 1.2.7.11, 1.2.7.3). Catalysed by 2-oxoglutarate/2-oxoacid ferredoxin oxidoreductase subunit beta: HL41_04340; 2-oxoglutarate ferredoxin oxidoreductase subunit delta: HL41_04330; 2-oxoglutarate ferredoxin oxidoreductase subunit gamma: HL41_04345.
9. 2-Oxoglutarate => Isocitrate. Isocitrate + NADP+ <=> 2-Oxoglutarate + CO2 + NADPH + H+ (R00267, EC 1.1.1.42). Catalysed by isocitrate dehydrogenase: HL41_04275.
10. Isocitrate => cis-Aconitate. Isocitrate <=> cis-Aconitate + H2O (R01900, EC 4.2.1.3). Catalysed by aconitate hydratase A / 2-methylisocitrate dehydratase: HL41_00300.
11. cis-Aconitate => Citrate. Citrate <=> cis-Aconitate + H2O (R01325, EC 4.2.1.3). Catalysed by aconitate hydratase A / 2-methylisocitrate dehydratase: HL41_00300.
12. Citrate => (3S)-Citryl-CoA. Reaction R01322. No gene is listed for this step.
13. (3S)-Citryl-CoA => Oxaloacetate + Acetyl-CoA. Reaction R00354. No gene is listed for this step.

Further reactions:
Acetyl-CoA => Malonyl-CoA. ATP + Acetyl-CoA + HCO3- <=> ADP + Orthophosphate + Malonyl-CoA (R00742, EC 6.4.1.2). Catalysed by acetyl-CoA carboxylase carboxyl transferase subunit alpha: HL41_03090.
Formate + Tetrahydrofolate => 10-Formyltetrahydrofolate. Tetrahydrofolate + Formate + ATP <=> ADP + Orthophosphate + 10-Formyltetrahydrofolate (R00943, EC 6.3.4.3). Catalysed by formate--tetrahydrofolate ligase: HL41_07660.
10-Formyltetrahydrofolate => 5,10-Methenyltetrahydrofolate. 5,10-Methenyltetrahydrofolate + H2O <=> 10-Formyltetrahydrofolate + H+ (R01655, EC 3.5.4.9). Catalysed by methylenetetrahydrofolate dehydrogenase (NADP+) / methenyltetrahydrofolate cyclohydrolase: HL41_07655.
5,10-Methenyltetrahydrofolate => 5,10-Methylenetetrahydrofolate. 5,10-Methylenetetrahydrofolate + NADP+ <=> 5,10-Methenyltetrahydrofolate + NADPH (R01220, EC 1.5.1.5). Catalysed by methylenetetrahydrofolate dehydrogenase (NADP+) / methenyltetrahydrofolate cyclohydrolase: HL41_07655.
5-Methyltetrahydrofolate => Tetrahydrofolate. 5-Methyltetrahydrofolate + Co(I) corrinoid protein + H+ <=> Methyl-Co(III) corrinoid protein + Tetrahydrofolate (R02289, EC 2.1.1.258). Catalysed by 5-methyltetrahydrofolate corrinoid/iron sulfur protein methyltransferase: HL41_07615.
CO + 5-Methyltetrahydrofolate => Acetyl-CoA + Tetrahydrofolate. Tetrahydrofolate + Acetyl-CoA <=> 5-Methyltetrahydrofolate + CoA + CO (R10243, EC 2.1.1.258, 2.3.1.169). Catalysed by acetyl-CoA decarbonylase/synthase, CODH/ACS complex subunit gamma: HL41_07620; acetyl-CoA synthase: HL41_07625; 5-methyltetrahydrofolate corrinoid/iron sulfur protein methyltransferase: HL41_07615.
Acetate => Acetyl-CoA. ATP + Acetate + CoA <=> AMP + Diphosphate + Acetyl-CoA (R00235, EC 6.2.1.1). Catalysed by acetyl-CoA synthetase: HL41_01550, HL41_03375.

The pathway described above: Carbon fixation pathways in prokaryotes - Thermodesulfobacterium commune
KEGG pathway tcm00720
Class: Metabolism > Energy metabolism

Carbon fixation is an important pathway for autotrophs living in various environments. Plants and cyanobacteria fix CO2 as organic compounds using solar energy mainly by the reductive pentose phosphate cycle (also called Calvin cycle, Calvin-Benson cycle, or Calvin-Benson-Bassham cycle). There are, at least, five additional carbon fixation pathways known to exist in autotrophic bacteria and archaea, which differ in reducing compounds, energy source, and oxygen sensitivity of enzymes. (i) The reductive citric acid cycle (Arnon-Buchanan cycle) is found in microaerophiles and anaerobes, such as green sulfur bacteria. In one complete turn of this cycle, four molecules of CO2 are fixed by the enzymes that are sensitive to oxygen, resulting in the production of one molecule of oxaloacetate, which is itself an intermediate of the cycle. (ii) The reductive acetyl-CoA pathway (Wood-Ljungdahl pathway) is found in strictly anaerobic bacteria and archaea (Proteobacteria, Planctomycetes, Spirochaetes, and Euryarchaeota), some of which are methane-forming. A bifunctional enzyme, carbon monoxide dehydrogenase/acetyl-CoA synthase, catalyzes the reactions from CO2 to CO and from CO2 to a methyl group, and then to generate acetyl-CoA. (iii) The 3-hydroxypropionate bicycle is found in some green non-sulphur bacteria of the family Chloroflexaceae. In one complete turn of this bicycle, three molecules of bicarbonate are converted into one molecule of pyruvate. In addition, this bicycle provides the secondary benefit of useful intermediates for biosynthesis: acetyl-CoA, glyoxylate, and succinyl-CoA. (iv) The hydroxypropionate-hydroxybutyrate cycle is found in aerobic Crenarchaeota, Acidianus, Metallosphaera, and Sulfolobales. Some of the intermediates and the carboxylation reactions are the same as in the 3-hydroxypropionate bicycle. One complete turn of this cycle generates two molecules of acetyl-CoA, one of which is reutilized in the the cycle and the other is removed for cell material biosynthesis. (v) The dicarboxylate-hydroxybutyrate cycle was named after its intermediates: succinate (a kind of dicarboxylate) and hydroxybutyrate. This cycle has been found only in Ignicoccus hospitals, a strictly anaerobic hyperthermophilic archaea. Recent genome study suggests that this cycle may exist in Desulfurococcales (to which Ignicoccus belongs) and Thermoproteales (a taxon close to the origin of archaea). The first half of the cycle, from acetyl-CoA to succinate-CoA, corresponds to the reductive citric acid cycle and the latter half of the cycle, from succinate-CoA to two molecules of acetyl-CoA, corresponds to the hydroxypropionate-hydroxybutyrate cycle.
